A KEGG organism pathway
Organism: Limosilactobacillus pontis (Prokaryotes > Bacteria > Bacilli > Limosilactobacillus)
Projected from a reference pathway through KEGG orthologs, so not all of it need apply to this organism.

## Reactions
* L-Tyrosine => L-Tyrosyl-tRNA(Tyr). ATP + L-Tyrosine + tRNA(Tyr) <=> AMP + Diphosphate + L-Tyrosyl-tRNA(Tyr) (R02918, EC 6.1.1.1). Catalysed by tyrosyl-tRNA synthetase: LP475_00680.
* L-Alanine => L-Alanyl-tRNA. ATP + L-Alanine + tRNA(Ala) <=> AMP + Diphosphate + L-Alanyl-tRNA (R03038, EC 6.1.1.7). Catalysed by alanyl-tRNA synthetase: alaS (LP475_02760).
* L-Arginine => L-Arginyl-tRNA(Arg). ATP + L-Arginine + tRNA(Arg) <=> AMP + Diphosphate + L-Arginyl-tRNA(Arg) (R03646, EC 6.1.1.19). Catalysed by arginyl-tRNA synthetase: LP475_05915.
* L-Asparagine => L-Asparaginyl-tRNA(Asn). ATP + L-Asparagine + tRNA(Asn) <=> AMP + Diphosphate + L-Asparaginyl-tRNA(Asn) (R03648, EC 6.1.1.22). Catalysed by asparaginyl-tRNA synthetase: asnS (LP475_08400).
* L-Asparaginyl-tRNA(Asn) => L-Aspartyl-tRNA(Asn). L-Asparaginyl-tRNA(Asn) + L-Glutamate + Orthophosphate + ADP <=> L-Aspartyl-tRNA(Asn) + L-Glutamine + ATP + H2O (R04212, EC 6.3.5.6). Catalysed by aspartyl-tRNA(Asn)/glutamyl-tRNA(Gln) amidotransferase subunit A: gatA (LP475_06510); aspartyl-tRNA(Asn)/glutamyl-tRNA(Gln) amidotransferase subunit B: gatB (LP475_06505); aspartyl-tRNA(Asn)/glutamyl-tRNA(Gln) amidotransferase subunit C: gatC (LP475_06515).
* L-Cysteine => L-Cysteinyl-tRNA(Cys). ATP + L-Cysteine + tRNA(Cys) <=> AMP + Diphosphate + L-Cysteinyl-tRNA(Cys) (R03650, EC 6.1.1.16). Catalysed by cysteinyl-tRNA synthetase: LP475_01680.
* L-Glutamate => L-Glutamyl-tRNA(Gln). ATP + L-Glutamate + tRNA(Gln) <=> AMP + Diphosphate + L-Glutamyl-tRNA(Gln) (R03651, EC 6.1.1.24). Catalysed by nondiscriminating glutamyl-tRNA synthetase: LP475_05605.
* Glutaminyl-tRNA => L-Glutamyl-tRNA(Gln). Glutaminyl-tRNA + L-Glutamate + Orthophosphate + ADP <=> L-Glutamyl-tRNA(Gln) + L-Glutamine + ATP + H2O (R03905, EC 6.3.5.7). Catalysed by aspartyl-tRNA(Asn)/glutamyl-tRNA(Gln) amidotransferase subunit A: gatA; aspartyl-tRNA(Asn)/glutamyl-tRNA(Gln) amidotransferase subunit B: gatB; aspartyl-tRNA(Asn)/glutamyl-tRNA(Gln) amidotransferase subunit C: gatC.
* Glycine => Glycyl-tRNA(Gly). ATP + Glycine + tRNA(Gly) <=> AMP + Diphosphate + Glycyl-tRNA(Gly) (R03654, EC 6.1.1.14). Catalysed by glycyl-tRNA synthetase alpha chain: glyQ (LP475_03745); glycyl-tRNA synthetase beta chain: LP475_03750.
* L-Histidine => L-Histidyl-tRNA(His). ATP + L-Histidine + tRNA(His) <=> AMP + Diphosphate + L-Histidyl-tRNA(His) (R03655, EC 6.1.1.21). Catalysed by histidyl-tRNA synthetase: LP475_07495.
* L-Isoleucine => L-Isoleucyl-tRNA(Ile). ATP + L-Isoleucine + tRNA(Ile) <=> AMP + Diphosphate + L-Isoleucyl-tRNA(Ile) (R03656, EC 6.1.1.5). Catalysed by isoleucyl-tRNA synthetase: ileS (LP475_03175).
* L-Leucine => L-Leucyl-tRNA. ATP + L-Leucine + tRNA(Leu) <=> AMP + Diphosphate + L-Leucyl-tRNA (R03657, EC 6.1.1.4). Catalysed by leucyl-tRNA synthetase: LP475_05940.
* L-Lysine => L-Lysyl-tRNA. ATP + L-Lysine + tRNA(Lys) <=> AMP + Diphosphate + L-Lysyl-tRNA (R03658, EC 6.1.1.6). Catalysed by lysyl-tRNA synthetase, class II: lysS (LP475_01460).
* L-Methionine => L-Methionyl-tRNA. ATP + L-Methionine + tRNA(Met) <=> AMP + Diphosphate + L-Methionyl-tRNA (R03659, EC 6.1.1.10). Catalysed by methionyl-tRNA synthetase: metG (LP475_01200).
* L-Methionyl-tRNA + 10-Formyltetrahydrofolate <=> Tetrahydrofolate + N-Formylmethionyl-tRNA (R03940, EC 2.1.2.9). Catalysed by methionyl-tRNA formyltransferase: LP475_05460.
* L-Phenylalanine => L-Phenylalanyl-tRNA(Phe). ATP + L-Phenylalanine + tRNA(Phe) <=> AMP + Diphosphate + L-Phenylalanyl-tRNA(Phe) (R03660, EC 6.1.1.20). Catalysed by phenylalanyl-tRNA synthetase alpha chain: pheS (LP475_05690); phenylalanyl-tRNA synthetase beta chain: LP475_05685.
* L-Proline => L-Prolyl-tRNA(Pro). ATP + L-Proline + tRNA(Pro) <=> AMP + Diphosphate + L-Prolyl-tRNA(Pro) (R03661, EC 6.1.1.15). Catalysed by prolyl-tRNA synthetase: LP475_03550.
* L-Serine => L-Seryl-tRNA(Ser). ATP + L-Serine + tRNA(Ser) <=> AMP + Diphosphate + L-Seryl-tRNA(Ser) (R03662, EC 6.1.1.11). Catalysed by seryl-tRNA synthetase: serS (LP475_00405).
* L-Threonine => L-Threonyl-tRNA(Thr). ATP + L-Threonine + tRNA(Thr) <=> AMP + Diphosphate + L-Threonyl-tRNA(Thr) (R03663, EC 6.1.1.3). Catalysed by threonyl-tRNA synthetase: thrS (LP475_08155).
* L-Tryptophan => L-Tryptophanyl-tRNA(Trp). ATP + L-Tryptophan + tRNA(Trp) <=> AMP + Diphosphate + L-Tryptophanyl-tRNA(Trp) (R03664, EC 6.1.1.2). Catalysed by tryptophanyl-tRNA synthetase: trpS (LP475_01135).
* L-Valine => L-Valyl-tRNA(Val). ATP + L-Valine + tRNA(Val) <=> AMP + Diphosphate + L-Valyl-tRNA(Val) (R03665, EC 6.1.1.9). Catalysed by valyl-tRNA synthetase: LP475_02635.
* L-Aspartate => L-Aspartyl-tRNA(Asp). tRNA(Asp) + L-Aspartate + ATP <=> L-Aspartyl-tRNA(Asp) + Diphosphate + AMP (R05577, EC 6.1.1.12). Catalysed by aspartyl-tRNA synthetase: aspS (LP475_03685).
* L-Glutamate => L-Glutamyl-tRNA(Glu). tRNA(Glu) + L-Glutamate + ATP <=> L-Glutamyl-tRNA(Glu) + Diphosphate + AMP (R05578, EC 6.1.1.24). Catalysed by nondiscriminating glutamyl-tRNA synthetase: LP475_05605.
* L-Serine => L-Seryl-tRNA(Sec). ATP + L-Serine + tRNA(Sec) <=> AMP + Diphosphate + L-Seryl-tRNA(Sec) (R08218, EC 6.1.1.11). Catalysed by seryl-tRNA synthetase: serS.

## Other genes on the map
* LP475_01475: tRNA-Ala [K14218]
* LP475_04745: tRNA-Ala [K14218]
* LP475_06090: tRNA-Ala [K14218]
* LP475_02125: tRNA-Arg [K14219]
* LP475_05575: tRNA-Arg [K14219]
* LP475_04245: tRNA-Arg [K14219]
* LP475_06410: tRNA-Arg [K14219]
* LP475_02960: tRNA-Arg [K14219]
* LP475_06825: tRNA-Arg [K14219]
* LP475_01490: tRNA-Asn [K14220]
* LP475_01525: tRNA-Asn [K14220]
* LP475_02990: tRNA-Asp [K14221]
* LP475_03025: tRNA-Asp [K14221]
* LP475_04205: tRNA-Asp [K14221]
* LP475_06960: tRNA-Asp [K14221]
* LP475_06040: tRNA-Cys [K14222]
* LP475_01545: tRNA-Gln [K14223]
* LP475_04210: tRNA-Gln [K14223]
* LP475_02380: tRNA-Gln [K14223]
* LP475_03015: tRNA-Glu [K14224]
* LP475_04750: tRNA-Glu [K14224]
* LP475_06070: tRNA-Glu [K14224]
* LP475_02390: tRNA-Glu [K14224]
* LP475_02950: tRNA-Gly [K14225]
* LP475_04755: tRNA-Gly [K14225]
* LP475_06830: tRNA-Gly [K14225]
* LP475_03000: tRNA-Gly [K14225]
* LP475_06480: tRNA-Gly [K14225]
* LP475_04740: tRNA-His [K14226]
* LP475_06045: tRNA-His [K14226]
* LP475_01470: tRNA-Ile [K14227]
* LP475_03005: tRNA-Ile [K14227]
* LP475_06095: tRNA-Ile [K14227]
* LP475_02955: tRNA-Leu [K14228]
* LP475_01600: tRNA-Leu [K14228]
* LP475_06035: tRNA-Leu [K14228]
* LP475_06495: tRNA-Leu [K14228]
* LP475_06835: tRNA-Leu [K14228]
* LP475_02940: tRNA-Lys [K14229]
* LP475_00120: tRNA-Lys [K14229]
* LP475_00125: tRNA-Lys [K14229]
* LP475_02970: tRNA-Met [K14230]
* LP475_02975: tRNA-Ile [K14230]
* LP475_02985: tRNA-Met [K14230]
* LP475_03020: tRNA-Met [K14230]
* LP475_02995: tRNA-Phe [K14231]
* LP475_06060: tRNA-Phe [K14231]
* LP475_06820: tRNA-Pro [K14232]
* LP475_02965: tRNA-Pro [K14232]
* LP475_04140: tRNA-Pro [K14232]
* LP475_02980: tRNA-Ser [K14233]
* LP475_06075: tRNA-Ser [K14233]
* LP475_03010: tRNA-Ser [K14233]
* LP475_03470: tRNA-Ser [K14233]
* LP475_01075: tRNA-Thr [K14234]
* LP475_01495: tRNA-Thr [K14234]
* LP475_00775: tRNA-Thr [K14234]
* LP475_00830: tRNA-Thr [K14234]
* LP475_02945: tRNA-Thr [K14234]
* LP475_06050: tRNA-Trp [K14235]
* LP475_01540: tRNA-Tyr [K14236]
* LP475_06055: tRNA-Tyr [K14236]
* LP475_02935: tRNA-Val [K14237]
* LP475_04215: tRNA-Val [K14237]
* LP475_06065: tRNA-Val [K14237]
* LP475_06840: tRNA-Val [K14237]

The pathway described above: Aminoacyl-tRNA biosynthesis - Limosilactobacillus pontis
KEGG pathway lpon00970
Class: Genetic Information Processing > Translation
